Organism: Paraburkholderia humisilvae. Proteins placed by automatic annotation (unreviewed entries).

Sub-pathway: phenylpyruvate from prephenate
Step 1 of 1: prephenate dehydratase (EC 4.2.1.51); chorismate mutase (EC 5.4.99.5). Genes: pheA (LMG29542_05200, A0A6J5EG57)
  prephenate + H(+) = 3-phenylpyruvate + CO2 + H2O [RHEA:21648]
  chorismate = prephenate [RHEA:13897]

Pathway: L-phenylalanine biosynthesis (amino-acid biosynthesis) in Paraburkholderia humisilvae.
